EMBL GEMs Streptomyces albus subsp albus NRRL F 4971: Fatty acid activation
Organism: Streptomyces albus subsp albus NRRL F 4971
3 reactions and 5 genes.
The model file names no subsystems; reactions are grouped by the subsystem or pathway that their identifiers have in BiGG, VMH, KEGG or MetaCyc, so a group may be only a fragment of its pathway.

1. Fatty acid  CoA ligase  hexadecanoate (FACOAL160), EC 6.2.1.3
   ATP + CoA + Hexadecanoate (n-C16:0) → AMP + Palmitoyl-CoA (n-C16:0CoA) + Diphosphate  (cytosol)
   Genes: WP_030543042.1 or WP_030544254.1 or WP_030547370.1 or WP_030548672.1 or WP_030549193.1

2. Fatty acid  CoA ligase  hexadecenoate (FACOAL161)
   ATP + CoA + Hexadecenoate (n-C16:1) → AMP + Hexadecenoyl-CoA (n-C16:1CoA) + Diphosphate  (cytosol)
   Genes: WP_030544254.1 or WP_030548672.1 or WP_030549193.1

3. Fatty acid  CoA ligase  octadecenoate (FACOAL181)
   ATP + CoA + Octadecenoate (n-C18:1) → AMP + Octadecenoyl-CoA (n-C18:1CoA) + Diphosphate  (cytosol)
   Genes: WP_030544254.1 or WP_030548672.1 or WP_030549193.1